# Phytohormones > signalling peptides > CRP (cysteine-rich-peptide) category > EPF/EPFL family > EPF/EPFL precursor polypeptide

Organism: Arabidopsis thaliana
Source: MapMan bin assignment (Mercator4 X4, Ensembl Plants 39)

Genes assigned to this bin (10):
- AT1G71866 (EPIDERMAL PATTERNING FACTOR-like protein)
- AT1G80133 (EPIDERMAL PATTERNING FACTOR-like protein)
- AT3G13898 (EPIDERMAL PATTERNING FACTOR-like protein)
- AT4G37810 (EPIDERMAL PATTERNING FACTOR-like protein)
- AT5G10310 (EPIDERMAL PATTERNING FACTOR-like protein)
- CHAL (allergen-like protein)
- CLL1 (allergen-like protein)
- CLL2 (EPIDERMAL PATTERNING FACTOR-like protein)
- EPF2 (Putative membrane lipoprotein)
- STOMAGEN (stomagen)

Identifier: 11.10.2.3.1
Parent bin: Phytohormones > signalling peptides > CRP (cysteine-rich-peptide) category > EPF/EPFL family
